Phospholipid metabolism in Nocardioides thalensis

Class: Lipid metabolism. Proteins placed by automatic annotation (unreviewed entries).

Other members. Genes: HNR19_002155 (A0A853C2P6), HNR19_002392 (A0A853C2W1)
